Predicted complex DENND5A-DENND5B
Organism: Homo sapiens
Complex Portal accession: CPX-21946

Components:
DENND5A (DENN domain-containing protein 5A, UniProt Q6IQ26)
DENND5B (DENN domain-containing protein 5B, UniProt Q6ZUT9)

hu.MAP: huMAP3_01424.1
Evidence: machine learning method evidence used in automatic assertion (ECO:0008004)